Betaine biosynthesis via choline pathway in Lichenibacterium ramalinae

Class: Amine and polyamine biosynthesis. Proteins placed by automatic annotation (unreviewed entries).

Sub-pathway: betaine aldehyde from choline (cytochrome c reductase route)
Step 1 of 1: choline dehydrogenase (EC 1.1.99.1). Genes: betA (D3272_17160, A0A4Q2RCF8)
  choline + A = betaine aldehyde + AH2 [RHEA:17433]
